Glycolate biosynthesis in Brucella cytisi

Class: Organic acid metabolism. Proteins placed by automatic annotation (unreviewed entries).

Sub-pathway: glycolate from 2-phosphoglycolate
Step 1 of 1: phosphoglycolate phosphatase (EC 3.1.3.18). Genes: BLA27_01905 (A0A1J6I9A7)
  2-phosphoglycolate + H2O = glycolate + phosphate [RHEA:14369]
